Pathway: Cysteine and methionine metabolism - Kozakia baliensis
KEGG pathway kba00270
Organism: Kozakia baliensis (Prokaryotes > Bacteria > Alphaproteobacteria > Kozakia)
Genes are placed on KEGG's reference pathway by orthology. The organism may not use every step.
Class: Metabolism > Amino acid metabolism

Cysteine and methionine are sulfur-containing amino acids. Cysteine is synthesized from serine through different pathways in different organism groups. In bacteria and plants, cysteine is converted from serine (via acetylserine) by transfer of hydrogen sulfide. In animals, methionine-derived homocysteine is used as sulfur source and its condensation product with serine (cystathionine) is converted to cysteine. Cysteine is metabolized to pyruvate in multiple routes. Methionine is an essential amino acid, which animals cannot synthesize. In bacteria and plants, methionine is synthesized from aspartate. S-Adenosylmethionine (SAM), synthesized from methionine and ATP, is a methyl group donor in many important transfer reactions including DNA methylation for regulation of gene expression. SAM may also be used to regenerate methionine in the methionine salvage pathway.

Cysteine biosynthesis, serine => cysteine (module M00021, complete in this genome):
1) L-Serine <=> O-Acetyl-L-serine. L-Serine + Acetyl-CoA <=> O-Acetyl-L-serine + CoA (R00586, EC 2.3.1.30). Catalysed by serine O-acetyltransferase: A0U89_13470.
2) O-Acetyl-L-serine + Hydrogen sulfide => L-Cysteine. O-Acetyl-L-serine + Hydrogen sulfide <=> L-Cysteine + Acetate (R00897, EC 2.5.1.47). Catalysed by cysteine synthase: A0U89_11060, A0U89_11630.

Methionine salvage pathway (module M00034, partly present):
1) L-Methionine => S-Adenosyl-L-methionine. Orthophosphate + Diphosphate + S-Adenosyl-L-methionine <=> ATP + L-Methionine + H2O (R00177, EC 2.5.1.6). Catalysed by S-adenosylmethionine synthetase: A0U89_13260.
2) S-Adenosyl-L-methionine => S-Adenosylmethioninamine. S-Adenosyl-L-methionine + H+ <=> S-Adenosylmethioninamine + CO2 (R00178, EC 4.1.1.50). Catalysed by S-adenosylmethionine decarboxylase: A0U89_13005.
3) S-Adenosylmethioninamine => 5'-Methylthioadenosine. S-Adenosylmethioninamine + Putrescine <=> 5'-Methylthioadenosine + Spermidine (R01920, EC 2.5.1.16). Catalysed by spermidine synthase: A0U89_13000.
4) 5'-Methylthioadenosine => 5-Methylthio-D-ribose. 5'-Methylthioadenosine + H2O <=> Adenine + 5-Methylthio-D-ribose (R01401, EC 3.2.2.9). Catalysed by adenosylhomocysteine nucleosidase: A0U89_01845.
5) 5-Methylthio-D-ribose => S-Methyl-5-thio-D-ribose 1-phosphate. ATP + 5-Methylthio-D-ribose <=> ADP + S-Methyl-5-thio-D-ribose 1-phosphate (R04143, EC 2.7.1.100). Catalysed by 5-methylthioribose kinase: A0U89_05890.
Alternative to steps 4-5: 5'-Methylthioadenosine => S-Methyl-5-thio-D-ribose 1-phosphate. 5'-Methylthioadenosine + Orthophosphate <=> Adenine + S-Methyl-5-thio-D-ribose 1-phosphate (R01402, EC 2.4.2.28). Catalysed by 5'-methylthioadenosine phosphorylase: A0U89_03780; purine-nucleoside/S-methyl-5'-thioadenosine phosphorylase / adenosine deaminase: A0U89_12380.
6) S-Methyl-5-thio-D-ribose 1-phosphate <=> S-Methyl-5-thio-D-ribulose 1-phosphate (R04420, EC 5.3.1.23). Catalysed by methylthioribose-1-phosphate isomerase: A0U89_11045.
7) S-Methyl-5-thio-D-ribulose 1-phosphate => 2,3-Diketo-5-methylthiopentyl-1-phosphate. S-Methyl-5-thio-D-ribulose 1-phosphate <=> 2,3-Diketo-5-methylthiopentyl-1-phosphate + H2O (R07392, EC 4.2.1.109). Catalysed by methylthioribulose-1-phosphate dehydratase: A0U89_11710.
8) 2,3-Diketo-5-methylthiopentyl-1-phosphate => 2-Hydroxy-3-keto-5-methylthiopentenyl-1-phosphate. Reaction R07393. No gene is listed for this step.
9) 2-Hydroxy-3-keto-5-methylthiopentenyl-1-phosphate => 1,2-Dihydroxy-5-(methylthio)pent-1-en-3-one. Reaction R07394. No gene is listed for this step.
Alternative to steps 8-9: 2,3-Diketo-5-methylthiopentyl-1-phosphate => 1,2-Dihydroxy-5-(methylthio)pent-1-en-3-one. 2,3-Diketo-5-methylthiopentyl-1-phosphate + H2O <=> 1,2-Dihydroxy-5-(methylthio)pent-1-en-3-one + Orthophosphate (R07395, EC 3.1.3.77). Catalysed by enolase-phosphatase E1: A0U89_11700.
10) 1,2-Dihydroxy-5-(methylthio)pent-1-en-3-one => 4-Methylthio-2-oxobutanoic acid. 1,2-Dihydroxy-5-(methylthio)pent-1-en-3-one + Oxygen <=> 4-Methylthio-2-oxobutanoic acid + Formate (R07364, EC 1.13.11.54). Catalysed by 1,2-dihydroxy-3-keto-5-methylthiopentene dioxygenase: A0U89_11705.
11) 4-Methylthio-2-oxobutanoic acid => L-Methionine. Reaction R07396 or R12507. No gene is listed for this step.

Methionine biosynthesis, aspartate => homoserine => methionine (module M00017, partly present):
1) L-Aspartate => 4-Phospho-L-aspartate. ATP + L-Aspartate <=> ADP + 4-Phospho-L-aspartate (R00480, EC 2.7.2.4). Catalysed by aspartate kinase: A0U89_07635.
2) 4-Phospho-L-aspartate => L-Aspartate 4-semialdehyde. L-Aspartate 4-semialdehyde + Orthophosphate + NADP+ <=> 4-Phospho-L-aspartate + NADPH + H+ (R02291, EC 1.2.1.11). Catalysed by aspartate-semialdehyde dehydrogenase: A0U89_00185.
3) L-Aspartate 4-semialdehyde <=> L-Homoserine. L-Homoserine + NAD+ <=> L-Aspartate 4-semialdehyde + NADH + H+ (R01773, EC 1.1.1.3). Catalysed by homoserine dehydrogenase: A0U89_00680. Alternatively: L-Homoserine + NADP+ <=> L-Aspartate 4-semialdehyde + NADPH + H+ (R01775, EC 1.1.1.3). Catalysed by homoserine dehydrogenase: A0U89_00680.
4) L-Homoserine <=> O-Succinyl-L-homoserine. Succinyl-CoA + L-Homoserine <=> CoA + O-Succinyl-L-homoserine (R01777, EC 2.3.1.46). Catalysed by homoserine O-acetyltransferase/O-succinyltransferase: metX (A0U89_06350).
5) O-Succinyl-L-homoserine => L-Cystathionine. Reaction R03260. No gene is listed for this step.
6) From the product of step 3: L-Homoserine => O-Phospho-L-homoserine. Reaction R01771. No gene is listed for this step.
7) O-Phospho-L-homoserine => L-Cystathionine. Reaction R13363. No gene is listed for this step.
8) L-Cystathionine => L-Homocysteine. L-Cystathionine + H2O <=> L-Homocysteine + Ammonia + Pyruvate (R01286, EC 4.4.1.13). Catalysed by cysteine-S-conjugate beta-lyase: A0U89_07800.
9) L-Homocysteine => L-Methionine. 5-Methyltetrahydrofolate + L-Homocysteine <=> Tetrahydrofolate + L-Methionine (R00946, EC 2.1.1.13). Catalysed by 5-methyltetrahydrofolate--homocysteine methyltransferase: A0U89_01555.

Methionine degradation (module M00035, partly present):
1) L-Methionine => S-Adenosyl-L-methionine. Reaction R00177 (A0U89_13260), as in step 1 of module M00034.
2) S-Adenosyl-L-methionine => S-Adenosyl-L-homocysteine. S-Adenosyl-L-methionine + DNA cytosine <=> S-Adenosyl-L-homocysteine + 5-Methylcytosine in DNA (R04858, EC 2.1.1.37). Catalysed by DNA (cytosine-5)-methyltransferase 1: A0U89_16455.
3) S-Adenosyl-L-homocysteine => L-Homocysteine. S-Adenosyl-L-homocysteine + H2O <=> Adenosine + L-Homocysteine (R00192, EC 3.13.2.1). Catalysed by adenosylhomocysteinase: A0U89_12620.
4) L-Serine + L-Homocysteine => L-Cystathionine. Reaction R01290. No gene is listed for this step.

Further reactions:
S-Adenosyl-L-homocysteine => S-Ribosyl-L-homocysteine. S-Adenosyl-L-homocysteine + H2O <=> S-Ribosyl-L-homocysteine + Adenine (R00194, EC 3.2.2.9). Catalysed by adenosylhomocysteine nucleosidase: A0U89_01845.
1,2-Dihydroxy-5-(methylthio)pent-1-en-3-one => 3-(Methylthio)propanoate. 1,2-Dihydroxy-5-(methylthio)pent-1-en-3-one + Oxygen <=> 3-(Methylthio)propanoate + Formate + CO (R07363, EC 1.13.11.53). Catalysed by 1,2-dihydroxy-3-keto-5-methylthiopentene dioxygenase: A0U89_11705.
L-Homoserine => O-Acetyl-L-homoserine. Acetyl-CoA + L-Homoserine <=> CoA + O-Acetyl-L-homoserine (R01776, EC 2.3.1.31). Catalysed by homoserine O-acetyltransferase/O-succinyltransferase: metX.
2-Oxobutanoate <=> (S)-2-Aminobutanoate. (S)-2-Aminobutanoate + 2-Oxoglutarate <=> 2-Oxobutanoate + L-Glutamate (R10991, EC 2.6.1.42). Catalysed by branched-chain amino acid aminotransferase: A0U89_10570, A0U89_10840.
(S)-2-Aminobutanoate => gamma-L-Glutamyl-L-2-aminobutyrate. ATP + L-Glutamate + (S)-2-Aminobutanoate <=> ADP + Orthophosphate + gamma-L-Glutamyl-L-2-aminobutyrate (R10993, EC 6.3.2.2). Catalysed by glutamate---cysteine ligase: A0U89_04350.
gamma-L-Glutamyl-L-2-aminobutyrate => Ophthalmate. ATP + gamma-L-Glutamyl-L-2-aminobutyrate + Glycine <=> ADP + Orthophosphate + Ophthalmate (R10994, EC 6.3.2.3). Catalysed by glutathione synthase: A0U89_03590.
O-Succinyl-L-homoserine => L-Homocysteine. O-Succinyl-L-homoserine + Hydrogen sulfide <=> L-Homocysteine + Succinate (R01288, EC 2.5.1.-). Catalysed by O-succinylhomoserine sulfhydrylase: A0U89_02960.
L-Cysteine <=> Pyruvate. L-Cysteine + H2O <=> Hydrogen sulfide + Pyruvate + Ammonia (R00782, EC 4.4.1.13). Catalysed by cysteine-S-conjugate beta-lyase: A0U89_07800.
3-Sulfino-L-alanine <=> L-Alanine + Sulfur dioxide (R00863, EC 4.1.1.12). Catalysed by aspartate 4-decarboxylase: A0U89_15935.
3-Sulfino-L-alanine => 3-Sulfinylpyruvate. 3-Sulfino-L-alanine + 2-Oxoglutarate <=> 3-Sulfinylpyruvate + L-Glutamate (R02619, EC 2.6.1.1). Catalysed by aspartate aminotransferase: A0U89_08475, A0U89_08480.
Mercaptopyruvate => Pyruvate. Mercaptopyruvate + Thioredoxin <=> Hydrogen sulfide + Pyruvate + Thioredoxin disulfide (R03105, EC 2.8.1.2). Catalysed by thiosulfate/3-mercaptopyruvate sulfurtransferase: A0U89_07805.
L-Cysteine <=> Mercaptopyruvate. L-Cysteine + 2-Oxoglutarate <=> Mercaptopyruvate + Glutamate (R00896, EC 2.6.1.1). Catalysed by aspartate aminotransferase: A0U89_08475, A0U89_08480.
L-Cysteate <=> 3-Sulfopyruvate. L-Cysteate + 2-Oxoglutarate <=> 3-Sulfopyruvate + L-Glutamate (R02433, EC 2.6.1.1). Catalysed by aspartate aminotransferase: A0U89_08475, A0U89_08480.
L-Cystine => Thiocysteine. L-Cystine + H2O <=> Pyruvate + Ammonia + Thiocysteine (R02408, EC 4.4.1.13). Catalysed by cysteine-S-conjugate beta-lyase: A0U89_07800.
L-Serine => Dehydroalanine. L-Serine <=> Dehydroalanine + H2O (R00590, EC 4.3.1.17). Catalysed by L-serine dehydratase: A0U89_10475.
O-Phospho-L-serine <=> 3-Phosphonooxypyruvate. O-Phospho-L-serine + 2-Oxoglutarate <=> 3-Phosphonooxypyruvate + L-Glutamate (R04173, EC 2.6.1.52). Catalysed by phosphoserine aminotransferase: A0U89_10440.
3-Phosphonooxypyruvate <=> 3-Phospho-D-glycerate. 3-Phospho-D-glycerate + NAD+ <=> 3-Phosphonooxypyruvate + NADH + H+ (R01513, EC 1.1.1.95). Catalysed by D-3-phosphoglycerate dehydrogenase / 2-oxoglutarate reductase: A0U89_07790.
O-Phospho-L-serine => L-Cysteine. O-Phospho-L-serine + Hydrogen sulfide <=> L-Cysteine + Orthophosphate (R07274, EC 2.5.1.47). Catalysed by cysteine synthase: A0U89_11060, A0U89_11630.
L-Methionine S-oxide => L-Methionine. L-Methionine + Thioredoxin disulfide + H2O <=> L-Methionine S-oxide + Thioredoxin (R02025, EC 1.8.4.14). Catalysed by L-methionine (R)-S-oxide reductase: A0U89_01265.

Compounds on the reference map, across all species:
S-Adenosyl-L-methionine; S-Adenosyl-L-homocysteine; Pyruvate; L-Alanine; L-Aspartate; Glutathione; Sulfate; L-Serine; L-Methionine; Sulfite; L-Cysteine; 2-Oxobutanoate; L-Homocysteine; 5'-Methylthioadenosine; 3-Phospho-D-glycerate; L-Homoserine; Hydrogen sulfide; Methanethiol; L-Aspartate 4-semialdehyde; L-Cystine; L-Cysteate; 3-Sulfino-L-alanine; D-Cysteine; Mercaptopyruvate; O-Acetyl-L-serine; O-Phospho-L-serine; O-Acetyl-L-homoserine; O-Phospho-L-homoserine; O-Succinyl-L-homoserine; S-Adenosylmethioninamine; 4-Methylthio-2-oxobutanoic acid; 1-Aminocyclopropane-1-carboxylate; L-Homocystine; Thiocysteine; Dehydroalanine; L-Cystathionine; (S)-2-Aminobutanoate; L-Methionine S-oxide; 4-Phospho-L-aspartate; 5-Methylthio-D-ribose; N-Formylmethionine; 3-Phosphonooxypyruvate; S-Inosyl-L-homocysteine; S-Ribosyl-L-homocysteine; S-Methyl-5-thio-D-ribose 1-phosphate; S-Methyl-5-thio-D-ribulose 1-phosphate; Nicotianamine; Aminoacyl-L-methionine; S-Glutathionyl-L-cysteine; 3-Sulfinylpyruvate; 3-Sulfopyruvate; 3-Mercaptolactate; S-Sulfo-L-cysteine; Ethylene; 3-(Methylthio)propanoate; Sulfur dioxide; 1-Deoxy-D-xylulose 5-phosphate; HSO3-; (S)-3-Sulfolactate; (2R)-3-Sulfolactate; 1,2-Dihydroxy-5-(methylthio)pent-1-en-3-one; 2,3-Diketo-5-methylthiopentyl-1-phosphate; 2-Hydroxy-3-keto-5-methylthiopentenyl-1-phosphate; N-Acyl-L-homoserine lactone; 5'-S-Methyl-5'-thioinosine; gamma-L-Glutamyl-L-2-aminobutyrate; Ophthalmate; S-Methyl-1-thio-D-xylulose 5-phosphate

Modules complete in this genome:
Cysteine biosynthesis, serine => cysteine (M00021)

Related pathways:
Glycolysis / Gluconeogenesis; Alanine, aspartate and glutamate metabolism; Glycine, serine and threonine metabolism; Valine, leucine and isoleucine biosynthesis; Taurine and hypotaurine metabolism; Glutathione metabolism; Pyruvate metabolism; Propanoate metabolism; Pantothenate and CoA biosynthesis; Terpenoid backbone biosynthesis; Sulfur metabolism
